Organism: Laetiporus sulphureus 93-53. Proteins placed by automatic annotation (unreviewed entries).

Other members. Genes: LAESUDRAFT_758490 (A0A165EP96)

Pathway: glycerol degradation via glycerol kinase pathway (polyol metabolism) in Laetiporus sulphureus 93-53.
